CADASIL pathway
Chinchilla lanigera, Rat Genome Database Pathway Ontology annotations

CADASIL - cerebral autosomal dominant arteriopathy with subcortical infarcts and leukoencephalopathy - a disease of the small cerebral arteries characterized by subcortical stroke and vascular dementia. It is associated with mutations in the Notch3 gene. More than fifty mutations are clustered within the first EGF repeats and involve the gain or loss of a cysteine.

Identifier: PW:0000346
Parent terms: is a cerebral arterial diseases pathway
Evidence codes: ISO sequence orthology

Genes annotated directly (1):
- Notch3 (notch receptor 3): ISO PMID:9388399
